tetrapyrrole biosynthesis I (from glutamate)

Organism: Lactuca sativa
Source: LettuceCyc enzyme list, placed on PMN pathways by enzyme name (computationally predicted pathway/genome database)

Steps:
1. a tRNAglu + L-glutamate + ATP => an L-glutamyl-[tRNAGlu] + diphosphate + AMP (EC 6.1.1.17; GLURS-RXN)
   no enzyme is linked to this step in the database
2. an L-glutamyl-[tRNAGlu] + NADPH + H+ => (S)-4-amino-5-oxopentanoate + NADP+ + a tRNAglu (EC 1.2.1.70; GLUTRNAREDUCT-RXN)
   enzyme: glutamyl-tRNA reductase, encoded by LSAT_1_V5_GN_5_110760, LSAT_1_V5_GN_6_106760, LSAT_1_V5_GN_9_114080
3. (S)-4-amino-5-oxopentanoate => 5-aminolevulinate (EC 5.4.3.8; GSAAMINOTRANS-RXN)
   enzyme: glutamate-1-semialdehyde aminotransferase, encoded by LSAT_1_V5_GN_1_32701
4. 2 5-aminolevulinate => H+ + 2 H2O + porphobilinogen (EC 4.2.1.24; PORPHOBILSYNTH-RXN)
   enzyme: porphobilinogen synthase, encoded by LSAT_1_V5_GN_8_139480, LSAT_1_V5_GN_8_143861, LSAT_1_V5_GN_8_141520
5. 4 porphobilinogen + H2O => preuroporphyrinogen + 4 ammonium (EC 2.5.1.61; OHMETHYLBILANESYN-RXN)
   enzyme: hydroxymethylbilane synthase, encoded by LSAT_1_V5_GN_7_112100
6. preuroporphyrinogen => uroporphyrinogen-III + H2O (EC 4.2.1.75; UROGENIIISYN-RXN)
   enzyme: uroporphyrinogen-III synthase, encoded by LSAT_1_V5_GN_2_45600, LSAT_1_V5_GN_5_145360, LSAT_1_V5_GN_5_39421, LSAT_1_V5_GN_1_20480, LSAT_1_V5_GN_4_124200

Genes (13): LSAT_1_V5_GN_5_110760, LSAT_1_V5_GN_6_106760, LSAT_1_V5_GN_9_114080, LSAT_1_V5_GN_1_32701, LSAT_1_V5_GN_8_139480, LSAT_1_V5_GN_8_143861, LSAT_1_V5_GN_8_141520, LSAT_1_V5_GN_7_112100, LSAT_1_V5_GN_2_45600, LSAT_1_V5_GN_5_145360, LSAT_1_V5_GN_5_39421, LSAT_1_V5_GN_1_20480, LSAT_1_V5_GN_4_124200

Identifier: PWY-5188
Pathway class: Tetrapyrrole Biosynthesis
Part of: superpathay of heme b biosynthesis from glutamate
Linked pathways: uroporphyrinogen-III -> heme b biosynthesis II (oxygen-independent) -> siroheme biosynthesis
Evidence in the reference record: experimental

Summary (from the reference record of this pathway):
Tetrapyrroles are compounds whose molecules have four rings of the pyrrole type, generally linked together by single-atom bridges between the alpha positions of the five-membered pyrrole rings. Tetrapyrroles function as a metal-binding cofactor in many important enzymes, proteins and pigments, such as heme, chlorophyll, cobalamine (vitamin B12), siroheme, and cofator F430. The biosynthesis of all of these cofactors start in a similar manner, with the production of the intermediate uroporphyrinogen-III. This intermediate is an important branch point: its methylation directs it toward siroheme, cobalamin or cofactor F430 synthesis, while decarboxylation directs it toward the synthesis of heme and chlorophyll [PMID 14633982]. The tetrapyrrole biosynthetic pathway shown here, which starts with glutamate, is found in plants, many bacteria (including Escherichia coli), and the archaea. The bisynthetic pathway proceed proceed through the important intermediate uroporphyrinogen-III, which is a major branch point that leads to biosynthesis of different tetrapyrrole compounds.
